Erythritol degradation in Oharaeibacter diazotrophicus

Class: Carbohydrate metabolism. Proteins placed by automatic annotation (unreviewed entries).

Member: L-erythrulose-1-phosphate isomerase (EC 5.3.1.33). Genes: tpiA (EDD54_1320, A0A4R6RMM4)
  L-erythrulose 1-phosphate = D-erythrulose 4-phosphate [RHEA:49588]
